MapMan bin: Vesicle trafficking > exocytic trafficking > secretory vesicle trafficking > ECHIDNA-YIP trafficking complex
Species: Schrenkiella parvula
Database: MapMan bin assignment (PLAZA 5.0)
Identifier: 22.5.3.2
Parent bin: Vesicle trafficking > exocytic trafficking > secretory vesicle trafficking
Child terms with annotated genes: Vesicle trafficking > exocytic trafficking > secretory vesicle trafficking > ECHIDNA-YIP trafficking complex > component ECHIDNA (1); Vesicle trafficking > exocytic trafficking > secretory vesicle trafficking > ECHIDNA-YIP trafficking complex > component YIP4 (2); Vesicle trafficking > exocytic trafficking > secretory vesicle trafficking > ECHIDNA-YIP trafficking complex > component YIP5 (2)

Vesicle trafficking > exocytic trafficking > secretory vesicle trafficking > ECHIDNA-YIP trafficking complex > component ECHIDNA (1):
Sp1g07940

Vesicle trafficking > exocytic trafficking > secretory vesicle trafficking > ECHIDNA-YIP trafficking complex > component YIP4 (2):
- Sp7g28140
- Sp3g32300

Vesicle trafficking > exocytic trafficking > secretory vesicle trafficking > ECHIDNA-YIP trafficking complex > component YIP5 (2):
- Sp2g20700
- Sp3g04130
